Phosphatidylserine biosynthesis in Gambusia affinis

Class: Phospholipid metabolism. Proteins placed by automatic annotation (unreviewed entries).

Member: L-serine-phosphatidylethanolamine phosphatidyltransferase (EC 2.7.8.29). Genes: CCH79_00008800 (A0A315UTJ7), CCH79_00007641 (A0A315WCB2)
  a 1,2-diacyl-sn-glycero-3-phosphoethanolamine + L-serine = a 1,2-diacyl-sn-glycero-3-phospho-L-serine + ethanolamine [RHEA:27606]
Member: L-serine-phosphatidylethanolamine phosphatidyltransferase (EC 2.7.8.29). Genes: CCH79_00011736 (A0A315VQ96)
  a 1,2-diacyl-sn-glycero-3-phosphoethanolamine + L-serine = a 1,2-diacyl-sn-glycero-3-phospho-L-serine + ethanolamine [RHEA:27606]
  1-(1Z-octadecenyl)-2-(5Z,8Z,11Z,14Z- eicosatetraenoyl)-sn-glycero-3-phosphoethanolamine + L-serine = 1-(1Z-octadecenyl)-2-(5Z,8Z,11Z,14Z-eicosatetraenoyl)-sn-glycero-3-phospho-L-serine + ethanolamine [RHEA:41604]
  1-hexadecanoyl-2-(4Z,7Z,10Z,13Z,16Z,19Z-docosahexaenoyl)-sn-glycero-3-phosphoethanolamine + L-serine = 1-hexadecanoyl-2-(4Z,7Z,10Z,13Z,16Z,19Z-docosahexaenoyl)-sn-glycero-3-phosphoserine + ethanolamine [RHEA:41488]
  1-(1Z-octadecenyl)-2-(9Z-octadecenoyl)-sn-glycero-3-phosphoethanolamine + L-serine = 1-(1Z-octadecenyl)-2-(9Z-octadecenoyl)-sn-glycero-3-phospho-L-serine + ethanolamine [RHEA:41600]
  1-octadecanoyl-2-(4Z,7Z,10Z,13Z,16Z,19Z-docosahexaenoyl)-sn-glycero-3-phosphoethanolamine + L-serine = 1-octadecanoyl-2-(4Z,7Z,10Z,13Z,16Z,19Z-docosahexaenoyl)-sn-glycero-3-phosphoserine + ethanolamine [RHEA:41492]
  1-octadecanoyl-2-(5Z,8Z,11Z,14Z)-eicosatetraenoyl-sn-glycero-3-phosphoethanolamine + L-serine = 1-octadecanoyl-2-(5Z,8Z,11Z,14Z)-eicosatetraenoyl-sn-glycero-3-phosphoserine + ethanolamine [RHEA:41500]
  1-(1Z-octadecenyl)-2-(4Z,7Z,10Z,13Z,16Z,19Z-docosahexaenoyl)-sn-glycero-3-phosphoethanolamine + L-serine = 1-(1Z-octadecenyl)-2-(4Z,7Z,10Z,13Z,16Z,19Z-docosahexaenoyl)-sn-glycero-3-phospho-L-serine + ethanolamine [RHEA:41496]
  1-octadecanoyl-2-(9Z-octadecenoyl)-sn-glycero-3-phosphoethanolamine + L-serine = 1-octadecanoyl-2-(9Z-octadecenoyl)-sn-glycero-3-phospho-L-serine + ethanolamine [RHEA:40795]
  1-hexadecanoyl-2-(9Z-octadecenoyl)-sn-glycero-3-phosphoethanolamine + L-serine = 1-hexadecanoyl-2-(9Z-octadecenoyl)-sn-glycero-3-phospho-L-serine + ethanolamine [RHEA:41484]
